1-deoxy-D-xylulose 5-phosphate biosynthesis in Rhizobium grahamii

Class: Metabolic intermediate biosynthesis. Proteins placed by automatic annotation (unreviewed entries).

Sub-pathway: 1-deoxy-D-xylulose 5-phosphate from D-glyceraldehyde 3-phosphate and pyruvate
Step 1 of 1: 1-deoxy-D-xylulose-5-phosphate synthase (EC 2.2.1.7). Genes: dxs (FZ934_01675, A0A5Q0C1F3)
  D-glyceraldehyde 3-phosphate + pyruvate + H(+) = 1-deoxy-D-xylulose 5-phosphate + CO2 [RHEA:12605]
